Pyridoxal phosphate biosynthesis in Dermabacter vaginalis AD1-86

Genome GCF_001678905.1 (Actinomycetota); 2 of 8 orthologous groups present.

- pdxK, Pyridoxal/pyridoxine/pyridoxamine kinase (COG2240; EC 2.7.1.35): DAD186_RS04725 (WP_016664434.1, 284 aa)
  pyridoxal + ATP = pyridoxal 5'-phosphate + ADP + H(+)
- pdxH, Pyridoxine/pyridoxamine 5'-phosphate oxidase (COG0259; EC 1.4.3.5): DAD186_RS10015 (WP_065248548.1, 227 aa)
  (1) pyridoxamine 5'-phosphate + O2 + H2O = pyridoxal 5'-phosphate + H2O2 + NH4(+). (2) pyridoxine 5'-phosphate + O2 = pyridoxal 5'-phosphate + H2O2
Not found in this genome: PdxB (COG1052), dxs (COG1154), pdxA (COG1995), pdxJ (COG0854), SNZ1 (COG0214), SNZ2 (COG0311)
